# O-Antigen nucleotide sugar biosynthesis - Enterobacter pasteurii
KEGG pathway ept00541
Organism: Enterobacter pasteurii (Prokaryotes > Bacteria > Enterobacteria > Enterobacter)
Projected from a reference pathway through KEGG orthologs, so not all of it need apply to this organism.
Class: Metabolism > Glycan biosynthesis and metabolism

ADP-LDmanHep biosynthesis, sedoheptulose-7P => ADP-LDmanHep (module M00064, complete in this genome):
1) Sedoheptulose 7-phosphate <=> D-glycero-beta-D-manno-Heptose 7-phosphate (R05645, EC 5.3.1.28). Catalysed by D-sedoheptulose 7-phosphate isomerase: lpcA (HWQ17_08115).
2) D-glycero-beta-D-manno-Heptose 7-phosphate => D-glycero-beta-D-manno-Heptose 1,7-bisphosphate. ATP + D-glycero-beta-D-manno-Heptose 7-phosphate <=> ADP + D-glycero-beta-D-manno-Heptose 1,7-bisphosphate (R05646, EC 2.7.1.167). Catalysed by D-beta-D-heptose 7-phosphate kinase / D-beta-D-heptose 1-phosphate adenosyltransferase: hldE (HWQ17_16885).
3) D-glycero-beta-D-manno-Heptose 1,7-bisphosphate => D-glycero-beta-D-manno-Heptose 1-phosphate. D-glycero-beta-D-manno-Heptose 1,7-bisphosphate + H2O <=> D-glycero-beta-D-manno-Heptose 1-phosphate + Orthophosphate (R05647, EC 3.1.3.82). Catalysed by D-glycero-D-manno-heptose 1,7-bisphosphate phosphatase: gmhB (HWQ17_08360).
4) D-glycero-beta-D-manno-Heptose 1-phosphate => ADP-D-glycero-beta-D-manno-heptose. ATP + D-glycero-beta-D-manno-Heptose 1-phosphate <=> Diphosphate + ADP-D-glycero-beta-D-manno-heptose (R05644, EC 2.7.7.70). Catalysed by D-beta-D-heptose 7-phosphate kinase / D-beta-D-heptose 1-phosphate adenosyltransferase: hldE.
5) ADP-D-glycero-beta-D-manno-heptose <=> ADP-L-glycero-beta-D-manno-heptose (R05176, EC 5.1.3.20). Catalysed by ADP-L-glycero-D-manno-heptose 6-epimerase: rfaD (HWQ17_12370).

CMP-KDO biosynthesis, ribulose-5P => CMP-KDO (module M00063, complete in this genome):
1) D-Ribulose 5-phosphate <=> D-Arabinose 5-phosphate. D-Arabinose 5-phosphate <=> D-Ribulose 5-phosphate (R01530, EC 5.3.1.13). Catalysed by arabinose-5-phosphate isomerase: kdsD (HWQ17_16020).
2) D-Arabinose 5-phosphate => 3-Deoxy-D-manno-octulosonate 8-phosphate. 3-Deoxy-D-manno-octulosonate 8-phosphate + Orthophosphate <=> Phosphoenolpyruvate + D-Arabinose 5-phosphate + H2O (R03254, EC 2.5.1.55). Catalysed by 2-dehydro-3-deoxyphosphooctonate aldolase (KDO 8-P synthase): kdsA (HWQ17_00310).
3) 3-Deoxy-D-manno-octulosonate 8-phosphate => 3-Deoxy-D-manno-octulosonate. 3-Deoxy-D-manno-octulosonate 8-phosphate + H2O <=> 3-Deoxy-D-manno-octulosonate + Orthophosphate (R03350, EC 3.1.3.45). Catalysed by 3-deoxy-D-manno-octulosonate 8-phosphate phosphatase (KDO 8-P phosphatase): kdsC (HWQ17_16015).
4) 3-Deoxy-D-manno-octulosonate => CMP-3-deoxy-D-manno-octulosonate. CTP + 3-Deoxy-D-manno-octulosonate <=> Diphosphate + CMP-3-deoxy-D-manno-octulosonate (R03351, EC 2.7.7.38). Catalysed by 3-deoxy-manno-octulosonate cytidylyltransferase (CMP-KDO synthetase): kdsB (HWQ17_05075).

dTDP-D-Fuc4NAc biosynthesis, Glc-1P => dTDP-D-Fuc4NAc (module M01025, complete in this genome):
1) D-Glucose 1-phosphate => dTDP-glucose. dTTP + D-Glucose 1-phosphate <=> Diphosphate + dTDP-glucose (R02328, EC 2.7.7.24). Catalysed by glucose-1-phosphate thymidylyltransferase: rfbA (HWQ17_21350).
2) dTDP-glucose => dTDP-4-oxo-6-deoxy-D-glucose. dTDP-glucose <=> dTDP-4-oxo-6-deoxy-D-glucose + H2O (R06513, EC 4.2.1.46). Catalysed by dTDP-glucose 4,6-dehydratase: rfbB (HWQ17_21345).
3) dTDP-4-oxo-6-deoxy-D-glucose => dTDP-4-amino-4,6-dideoxy-D-galactose. dTDP-4-amino-4,6-dideoxy-D-galactose + 2-Oxoglutarate <=> dTDP-4-oxo-6-deoxy-D-glucose + L-Glutamate (R04438, EC 2.6.1.59). Catalysed by dTDP-4-amino-4,6-dideoxygalactose transaminase: rffA (HWQ17_12250).
4) dTDP-4-amino-4,6-dideoxy-D-galactose => dTDP-4-acetamido-4,6-dideoxy-alpha-D-galactose. Acetyl-CoA + dTDP-4-amino-4,6-dideoxy-D-galactose <=> CoA + dTDP-4-acetamido-4,6-dideoxy-alpha-D-galactose (R10142, EC 2.3.1.210). Catalysed by dTDP-4-amino-4,6-dideoxy-D-galactose acyltransferase: rffC (HWQ17_12255).

GDP-L-Fuc biosynthesis, GDP-Man => GDP-L-Fuc (module M01016, complete in this genome):
1) GDP-mannose => GDP-4-dehydro-6-deoxy-D-mannose. GDP-mannose <=> GDP-4-dehydro-6-deoxy-D-mannose + H2O (R00888, EC 4.2.1.47). Catalysed by GDPmannose 4,6-dehydratase: gmd (HWQ17_21235).
2) GDP-4-dehydro-6-deoxy-D-mannose => GDP-L-fucose. GDP-L-fucose + NADP+ <=> GDP-4-dehydro-6-deoxy-D-mannose + NADPH + H+ (R05692, EC 1.1.1.271). Catalysed by GDP-L-fucose synthase: HWQ17_21240.

UDP-ManNAcA biosynthesis, UDP-GlcNAc => UDP-ManNAcA (module M01014, complete in this genome):
1) UDP-N-acetyl-alpha-D-glucosamine <=> UDP-N-acetyl-D-mannosamine (R00420, EC 5.1.3.14). Catalysed by UDP-N-acetylglucosamine 2-epimerase (non-hydrolysing): wecB (HWQ17_12265).
2) UDP-N-acetyl-D-mannosamine => UDP-N-acetyl-D-mannosaminouronate. UDP-N-acetyl-D-mannosamine + 2 NAD+ + H2O <=> UDP-N-acetyl-D-mannosaminouronate + 2 NADH + 2 H+ (R03317, EC 1.1.1.336). Catalysed by UDP-N-acetyl-D-mannosaminuronic acid dehydrogenase: wecC (HWQ17_12260).

GDP-DDmanHep biosynthesis, sedoheptulose-7P => GDP-DDmanHep (module M01028, partly present):
1) Sedoheptulose 7-phosphate <=> D-glycero-alpha-D-manno-Heptose 7-phosphate (R09769, EC 5.3.1.28). Catalysed by D-sedoheptulose 7-phosphate isomerase: lpcA.
2) D-glycero-alpha-D-manno-Heptose 7-phosphate => D-glycero-alpha-D-manno-Heptose 1,7-bisphosphate. Reaction R09770. No gene is listed for this step.
3) D-glycero-alpha-D-manno-Heptose 1,7-bisphosphate => D-glycero-alpha-D-manno-Heptose 1-phosphate. D-glycero-alpha-D-manno-Heptose 1,7-bisphosphate + H2O <=> D-glycero-alpha-D-manno-Heptose 1-phosphate + Orthophosphate (R09771, EC 3.1.3.83). Catalysed by D-glycero-D-manno-heptose 1,7-bisphosphate phosphatase: gmhB.
4) D-glycero-alpha-D-manno-Heptose 1-phosphate => GDP-D-glycero-alpha-D-manno-heptose. Reaction R09772. No gene is listed for this step.

Further reactions:
  UDP-glucose => UDP-glucuronate. UDP-glucose + H2O + 2 NAD+ <=> UDP-glucuronate + 2 NADH + 2 H+ (R00286, EC 1.1.1.22). Catalysed by UDPglucose 6-dehydrogenase: ugd (HWQ17_21355).
  D-Mannose 1-phosphate <=> GDP-mannose. GTP + D-Mannose 1-phosphate <=> Diphosphate + GDP-mannose (R00885, EC 2.7.7.13). Catalysed by mannose-1-phosphate guanylyltransferase: cpsB (HWQ17_21255), HWQ17_21330.
  D-Glucose 1-phosphate <=> UDP-glucose. UTP + D-Glucose 1-phosphate <=> Diphosphate + UDP-glucose (R00289, EC 2.7.7.9). Catalysed by UTP--glucose-1-phosphate uridylyltransferase: galU (HWQ17_00450), galF (HWQ17_21290).
  N-Acetyl-alpha-D-glucosamine 1-phosphate => UDP-N-acetyl-alpha-D-glucosamine. UTP + N-Acetyl-alpha-D-glucosamine 1-phosphate <=> Diphosphate + UDP-N-acetyl-alpha-D-glucosamine (R00416, EC 2.7.7.23). Catalysed by bifunctional UDP-N-acetylglucosamine pyrophosphorylase / glucosamine-1-phosphate N-acetyltransferase: glmU (HWQ17_13385).

Modules complete in this genome:
  CMP-KDO biosynthesis, ribulose-5P => CMP-KDO (M00063)
  ADP-LDmanHep biosynthesis, sedoheptulose-7P => ADP-LDmanHep (M00064)
  GDP-L-Fuc biosynthesis, GDP-Man => GDP-L-Fuc (M01016)
  UDP-ManNAcA biosynthesis, UDP-GlcNAc => UDP-ManNAcA (M01014)
  dTDP-D-Fuc4NAc biosynthesis, Glc-1P => dTDP-D-Fuc4NAc (M01025)
